Protein biosynthesis > translation initiation > Pre-Initiation Complex (PIC) module > eIF2 Met-tRNA binding factor activity > eIF2B GDP recycling complex > component eIF2B-beta
Spirodela polyrhiza, MapMan bin assignment (MapMan store resource 545)

Identifier: 17.3.1.2.4.2
Parent bin: Protein biosynthesis > translation initiation > Pre-Initiation Complex (PIC) module > eIF2 Met-tRNA binding factor activity > eIF2B GDP recycling complex

Genes assigned to this bin (1):
- spipo3g0056300
